Solute transport > primary active transport > P-type ATPase superfamily > P1 family
Brassica rapa, MapMan bin assignment (PLAZA 5.0)

Identifier: 24.1.2.1
Parent bin: Solute transport > primary active transport > P-type ATPase superfamily
Child terms with annotated genes: Solute transport > primary active transport > P-type ATPase superfamily > P1 family > P1B-type heavy metal cation-transporting ATPase (HMA) (14)

Solute transport > primary active transport > P-type ATPase superfamily > P1 family > P1B-type heavy metal cation-transporting ATPase (HMA) (14):
BraA01t00161Z, BraA01t00457Z, BraA01t00696Z, BraA01t00747Z, BraA01t00748Z, BraA03t15002Z, BraA03t15008Z, BraA06t26228Z, BraA06t27561Z, BraA07t27963Z, BraA09t37018Z, BraA09t41089Z, BraA10t43108Z, BraA10t43959Z
